MapMan bin: RNA biosynthesis > DNA-dependent RNA polymerase (Pol) complexes > Pol I-V shared regulatory components > subunit 6
Species: Oryza sativa ssp. japonica
Database: MapMan bin assignment (PLAZA 5.0)
Identifier: 15.1.6.4
Parent bin: RNA biosynthesis > DNA-dependent RNA polymerase (Pol) complexes > Pol I-V shared regulatory components

Genes assigned to this bin (2):
- LOC4333343 (DNA-directed RNA polymerases II, IV and V subunit 6A)
- LOC4343168 (DNA-directed RNA polymerases II, IV and V subunit 6A)
